Retinol metabolism in Mustela putorius furo

Class: Cofactor metabolism. Proteins placed by automatic annotation (unreviewed entries).

Member: NADP-retinol dehydrogenase (EC 1.1.1.300). Genes: G9KKN6, RDH10 (M3YFQ1)
  all-trans-retinol + NADP(+) = all-trans-retinal + NADPH + H(+) [RHEA:25033]
Member: hydroperoxy icosatetraenoate dehydratase (EC 4.2.1.152). Genes: M1ELC6
  all-trans-retinol + reduced [NADPH--hemoprotein reductase] + O2 = all-trans-retinal + oxidized [NADPH--hemoprotein reductase] + 2 H2O + H(+) [RHEA:42092]
  estrone + reduced [NADPH--hemoprotein reductase] + O2 = 2-hydroxyestrone + oxidized [NADPH--hemoprotein reductase] + H2O + H(+) [RHEA:47208]
  17beta-estradiol + reduced [NADPH--hemoprotein reductase] + O2 = 2-hydroxy-17beta-estradiol + oxidized [NADPH--hemoprotein reductase] + H2O + H(+) [RHEA:47212]
  estrone + reduced [NADPH--hemoprotein reductase] + O2 = 4-hydroxyestrone + oxidized [NADPH--hemoprotein reductase] + H2O + H(+) [RHEA:47292]
  (4Z,7Z,10Z,13Z,16Z,19Z)-docosahexaenoate + reduced [NADPH--hemoprotein reductase] + O2 = (19R,20S)-epoxy-(4Z,7Z,10Z,13Z,16Z)-docosapentaenoate + oxidized [NADPH--hemoprotein reductase] + H2O + H(+) [RHEA:52120]
  17beta-estradiol + reduced [NADPH--hemoprotein reductase] + O2 = 4-hydroxy-17beta-estradiol + oxidized [NADPH--hemoprotein reductase] + H2O + H(+) [RHEA:47280]
  (5Z,8Z,11Z,14Z)-eicosatetraenoate + reduced [NADPH--hemoprotein reductase] + O2 = (14R,15S)-epoxy-(5Z,8Z,11Z)-eicosatrienoate + oxidized [NADPH--hemoprotein reductase] + H2O + H(+) [RHEA:49860]
  all-trans-retinal + reduced [NADPH--hemoprotein reductase] + O2 = all-trans-retinoate + oxidized [NADPH--hemoprotein reductase] + H2O + 2 H(+) [RHEA:42088]
  (13S)-hydroperoxy-(9Z,11E)-octadecadienoate = 13-oxo-(9Z,11E)-octadecadienoate + H2O [RHEA:48716]
  (5S)-hydroperoxy-(6E,8Z,11Z,14Z)-eicosatetraenoate = 5-oxo-(6E,8Z,11Z,14Z)-eicosatetraenoate + H2O [RHEA:48632]
  (12S)-hydroperoxy-(5Z,8Z,10E,14Z)-eicosatetraenoate = 12-oxo-(5Z,8Z,10E,14Z)-eicosatetraenoate + H2O [RHEA:37947]
  (15S)-hydroperoxy-(5Z,8Z,11Z,13E)-eicosatetraenoate = 15-oxo-(5Z,8Z,11Z,13E)-eicosatetraenoate + H2O [RHEA:48636]
  (5Z,8Z,11Z,14Z,17Z)-eicosapentaenoate + reduced [NADPH--hemoprotein reductase] + O2 = (17R,18S)-epoxy-(5Z,8Z,11Z,14Z)-eicosatetraenoate + oxidized [NADPH--hemoprotein reductase] + H2O + H(+) [RHEA:39779]
  (5Z,8Z,11Z,14Z)-eicosatetraenoate + reduced [NADPH--hemoprotein reductase] + O2 = 19-hydroxy-(5Z,8Z,11Z,14Z)-eicosatetraenoate + oxidized [NADPH--hemoprotein reductase] + H2O + H(+) [RHEA:39759]
Member: hydroperoxy icosatetraenoate dehydratase (EC 4.2.1.152). Genes: M1EPZ9
  all-trans-retinol + reduced [NADPH--hemoprotein reductase] + O2 = all-trans-retinal + oxidized [NADPH--hemoprotein reductase] + 2 H2O + H(+) [RHEA:42092]
  estrone + reduced [NADPH--hemoprotein reductase] + O2 = 4-hydroxyestrone + oxidized [NADPH--hemoprotein reductase] + H2O + H(+) [RHEA:47292]
  17beta-estradiol + reduced [NADPH--hemoprotein reductase] + O2 = 2-hydroxy-17beta-estradiol + oxidized [NADPH--hemoprotein reductase] + H2O + H(+) [RHEA:47212]
  estrone + reduced [NADPH--hemoprotein reductase] + O2 = 2-hydroxyestrone + oxidized [NADPH--hemoprotein reductase] + H2O + H(+) [RHEA:47208]
  (4Z,7Z,10Z,13Z,16Z,19Z)-docosahexaenoate + reduced [NADPH--hemoprotein reductase] + O2 = (19R,20S)-epoxy-(4Z,7Z,10Z,13Z,16Z)-docosapentaenoate + oxidized [NADPH--hemoprotein reductase] + H2O + H(+) [RHEA:52120]
  17beta-estradiol + reduced [NADPH--hemoprotein reductase] + O2 = 4-hydroxy-17beta-estradiol + oxidized [NADPH--hemoprotein reductase] + H2O + H(+) [RHEA:47280]
  (5Z,8Z,11Z,14Z)-eicosatetraenoate + reduced [NADPH--hemoprotein reductase] + O2 = (14R,15S)-epoxy-(5Z,8Z,11Z)-eicosatrienoate + oxidized [NADPH--hemoprotein reductase] + H2O + H(+) [RHEA:49860]
  all-trans-retinal + reduced [NADPH--hemoprotein reductase] + O2 = all-trans-retinoate + oxidized [NADPH--hemoprotein reductase] + H2O + 2 H(+) [RHEA:42088]
  (15S)-hydroperoxy-(5Z,8Z,11Z,13E)-eicosatetraenoate = 15-oxo-(5Z,8Z,11Z,13E)-eicosatetraenoate + H2O [RHEA:48636]
  (5S)-hydroperoxy-(6E,8Z,11Z,14Z)-eicosatetraenoate = 5-oxo-(6E,8Z,11Z,14Z)-eicosatetraenoate + H2O [RHEA:48632]
  (12S)-hydroperoxy-(5Z,8Z,10E,14Z)-eicosatetraenoate = 12-oxo-(5Z,8Z,10E,14Z)-eicosatetraenoate + H2O [RHEA:37947]
  (13S)-hydroperoxy-(9Z,11E)-octadecadienoate = 13-oxo-(9Z,11E)-octadecadienoate + H2O [RHEA:48716]
  (5Z,8Z,11Z,14Z,17Z)-eicosapentaenoate + reduced [NADPH--hemoprotein reductase] + O2 = (17R,18S)-epoxy-(5Z,8Z,11Z,14Z)-eicosatetraenoate + oxidized [NADPH--hemoprotein reductase] + H2O + H(+) [RHEA:39779]
  (5Z,8Z,11Z,14Z)-eicosatetraenoate + reduced [NADPH--hemoprotein reductase] + O2 = 19-hydroxy-(5Z,8Z,11Z,14Z)-eicosatetraenoate + oxidized [NADPH--hemoprotein reductase] + H2O + H(+) [RHEA:39759]
